Pathway: Peroxisome - Bidens hawaiensis
KEGG pathway bhw04146
Organism: Bidens hawaiensis (Eukaryotes > Plants > Eudicots > Daisy family)
Derived from the reference map by orthology, which does not show that the pathway is active here.
Only part of this genome's gene assignments is listed here.
Class: Cellular Processes > Transport and catabolism

Peroxisomes are essential organelles that play a key role in redox signalling and lipid homeostasis. They contribute to many crucial metabolic processes such as fatty acid oxidation, biosynthesis of ether lipids and free radical detoxification. The biogenesis of peroxisomes starts with the early peroxins PEX3, PEX16 and PEX19 and proceeds via several steps. The import of membrane proteins into peroxisomes needs PEX19 for recognition, targeting and insertion via docking at PEX3. Matrix proteins in the cytosol are recognized by peroxisomal targeting signals (PTS) and transported to the docking complex at the peroxisomal membrane. Peroxisomes' deficiencies lead to severe and often fatal inherited peroxisomal disorders (PD). PDs are usually classified in two groups. The first group is disorders of peroxisome biogenesis which include Zellweger syndrome, and the second group is single peroxisomal enzyme deficiencies.

Interactions and regulation (reference wiring, genes placed by orthology):
* 143578929 [PEX7] is linked to 143568408 [PEX5] (relation type not given).
* 143568408 [PEX5] is linked to 143619664 [PEX14]/143635705 [PEX14]/143635706 [PEX14] (relation type not given).
* 143542629 [PEX13]/143613503 [PEX13] is linked to 143619664 [PEX14]/143635705 [PEX14]/143635706 [PEX14] (relation type not given).

Genes:
* 143575588: isocitrate dehydrogenase [NADP]-like [K00031; EC 1.1.1.42]
* 143579039: isocitrate dehydrogenase [NADP]-like [K00031; EC 1.1.1.42]
* 143586523: isocitrate dehydrogenase [NADP]-like [K00031; EC 1.1.1.42]
* 143622339: isocitrate dehydrogenase [NADP], chloroplastic/mitochondrial [K00031; EC 1.1.1.42]
* 143596285: acyl-coenzyme A oxidase 2, peroxisomal-like [K00232; EC 1.3.3.6]
* 143617073: acyl-coenzyme A oxidase 3, peroxisomal-like [K00232; EC 1.3.3.6]
* 143620552: acyl-coenzyme A oxidase 2, peroxisomal-like [K00232; EC 1.3.3.6]
* 143531379: malonyl-CoA decarboxylase [K01578; EC 4.1.1.9]
* 143559943: hydroxymethylglutaryl-CoA lyase, mitochondrial-like [K01640; EC 4.1.3.4]
* 143549092: long chain acyl-CoA synthetase 1-like [K01897; EC 6.2.1.3]
* 143592663: long chain acyl-CoA synthetase 8-like [K01897; EC 6.2.1.3]
* 143621637: putative CoA ligase CCL6 [K01897; EC 6.2.1.3]
* 143540801: catalase-like [K03781; EC 1.11.1.6]
* 143598307: catalase-like isoform X1 [K03781; EC 1.11.1.6]
* 143574926: superoxide dismutase [Fe], chloroplastic-like [K04564; EC 1.15.1.1]
* 143533484: superoxide dismutase [Cu-Zn], chloroplastic-like [K04565; EC 1.15.1.1]
* 143543683: superoxide dismutase [Cu-Zn]-like [K04565; EC 1.15.1.1]
* 143593774: superoxide dismutase [Cu-Zn], chloroplastic [K04565; EC 1.15.1.1]
* 143597955: superoxide dismutase [Cu-Zn]-like [K04565; EC 1.15.1.1]
* 143612427: superoxide dismutase [Cu-Zn] 2-like isoform X1 [K04565; EC 1.15.1.1]
* 143635362: superoxide dismutase [Cu-Zn] [K04565; EC 1.15.1.1]
* 143543403: 3-ketoacyl-CoA thiolase 2, peroxisomal-like [K07513; EC 2.3.1.16]
* 143529696: tropinone reductase-like 3 [K11147; EC 1.1.-.-]
* 143537795: glycolate oxidase 1-like isoform X1 [K11517; EC 1.1.3.15]
* 143615385: peroxisome biogenesis protein 3-2-like [K13336]
* 143578929: peroxin-7 [K13341]
* 143568408: peroxin-5 [K13342]
* 143619664: peroxisomal membrane protein PEX14-like [K13343]
* 143635705: peroxisomal membrane protein PEX14-like [K13343]
* 143635706: peroxisomal membrane protein PEX14-like [K13343]
* 143542629: peroxisomal membrane protein 13-like [K13344]
* 143613503: peroxisomal membrane protein 13-like isoform X1 [K13344]
